# RNA polymerase - Agromyces badenianii
KEGG pathway agm03020
Organism: Agromyces badenianii (Prokaryotes > Bacteria > Actinomycetota > Agromyces)
Projected from a reference pathway through KEGG orthologs, so not all of it need apply to this organism.
Only part of this genome's gene assignments is listed here.
Class: Genetic Information Processing > Transcription

Genes
* DCE93_11415: DNA-directed RNA polymerase subunit alpha [K03040; EC 2.7.7.6]
* rpoB (DCE93_11610): DNA-directed RNA polymerase subunit beta [K03043; EC 2.7.7.6]
* rpoC (DCE93_11605): DNA-directed RNA polymerase subunit beta' [K03046; EC 2.7.7.6]
* DCE93_08100: DNA-directed RNA polymerase subunit omega [K03060; EC 2.7.7.6]
